One subsystem of Path2Models BMID000000141691, a genome-scale metabolic model of Rickettsia peacockii (strain Rustic): 8 reactions and 5 genes.
The model assigns no subsystems; reactions are grouped by the KEGG pathway of their KEGG reaction, so a group may be only a fragment of its pathway. Arrows are two-way because the pipeline did not curate directions.

1. L-Aspartate:2-oxoglutarate aminotransferase, EC 2.6.1.1
   oxaloacetate + L-glutamate ⇌ 2-oxoglutarate + L-aspartate(1-)  (intracellular)
   Genes: RPR_02700

2. L-Alanine:2-oxoglutarate aminotransferase, EC 2.6.1.2
   pyruvate + L-glutamate ⇌ 2-oxoglutarate + L-alanine zwitterion  (intracellular)
   Genes: RPR_02700

3. D-ribose-5-phosphate aldose-ketose-isomerase, EC 5.3.1.20, 5.3.1.6
   D-ribulose 5-phosphate(2-) ⇌ D-ribose 5-phosphate  (intracellular)
   Genes: RPR_04340

4. (S)-malate:NADP+ oxidoreductase, EC 1.1.1.299, 1.1.1.82
   H(+) + oxaloacetate + NADPH ⇌ NADP(+) + (S)-malate  (intracellular)
   Genes: RPR_05955

5. (S)-malate:NAD+ oxidoreductase, EC 1.1.1.299, 1.1.1.37, 1.1.1.38
   H(+) + NADH(2-) + oxaloacetate ⇌ NAD(+) + (S)-malate  (intracellular)
   Genes: RPR_05955

6. (S)-Malate:NADP+ oxidoreductase(oxaloacetate-decarboxylating), EC 1.1.1.38, 1.1.1.39, 1.1.1.40, 4.1.1.3
   CO(2) + pyruvate + NADPH ⇌ NADP(+) + (S)-malate  (intracellular)
   Genes: RPR_06045

7. (S)-malate:NAD+ oxidoreductase (decarboxylating), EC 1.1.1.38, 1.1.1.39, 1.1.1.40, 4.1.1.3
   NAD(+) + (S)-malate ⇌ NADH(2-) + CO(2) + pyruvate  (intracellular)
   Genes: RPR_06045

8. ATP:pyruvate,phosphate phosphotransferase, EC 2.7.9.1
   pyruvate + ATP + phosphate ⇌ H(+) + diphosphate(3-) + AMP + phosphoenolpyruvate  (intracellular)
   Genes: RPR_00210

Genes: RPR_05955, RPR_02700, RPR_00210, RPR_06045, RPR_04340

Subsystem: Carbon fixation in photosynthetic organisms